Organism: Zea mays
Source: MapMan bin assignment (PLAZA 5.0)

Genes assigned to this bin (1):
- LOC100278883 (Protein LOW PSII ACCUMULATION 2 chloroplastic)

MapMan bin: Photosynthesis > photophosphorylation > photosystem II > assembly > assembly factor (LPA2)
Identifier: 1.1.1.3.2
Parent bin: Photosynthesis > photophosphorylation > photosystem II > assembly
